A KEGG organism pathway
Organism: Leptolyngbya sp. NIES-3755 (Prokaryotes > Bacteria > Cyanobacteriota > Leptolyngbya)
Genes are placed on KEGG's reference pathway by orthology. The organism may not use every step.

Reactions:
Succinate semialdehyde => Succinate. Succinate semialdehyde + NAD+ + H2O <=> Succinate + NADH + H+ (R00713, EC 1.2.1.16). Catalysed by succinate-semialdehyde dehydrogenase / glutarate-semialdehyde dehydrogenase: LEP3755_02320.
Succinate semialdehyde => Succinate. Succinate semialdehyde + NADP+ + H2O <=> Succinate + NADPH + H+ (R00714, EC 1.2.1.16, 1.2.1.79). Catalysed by succinate-semialdehyde dehydrogenase / glutarate-semialdehyde dehydrogenase: LEP3755_02320.
Succinate <=> Fumarate. Quinone + Succinate <=> Hydroquinone + Fumarate (R02164, EC 1.3.5.1). Catalysed by succinate dehydrogenase flavoprotein subunit: LEP3755_23540; succinate dehydrogenase iron-sulfur subunit: LEP3755_26410; succinate dehydrogenase cytochrome b subunit: LEP3755_08380.
Pyruvate => (S)-2-Acetolactate. (S)-2-Acetolactate + CO2 <=> 2 Pyruvate (R00226, EC 2.2.1.6). Catalysed by acetolactate synthase I/II/III large subunit: LEP3755_33650, LEP3755_02310; acetolactate synthase I/III small subunit: LEP3755_09750.
(S)-3-Hydroxybutanoyl-CoA <=> Acetoacetyl-CoA. (S)-3-Hydroxybutanoyl-CoA + NAD+ <=> Acetoacetyl-CoA + NADH + H+ (R01975, EC 1.1.1.35). Catalysed by 3-hydroxyacyl-CoA dehydrogenase: LEP3755_29180.

This pathway is Butanoate metabolism - Leptolyngbya sp. NIES-3755.
KEGG pathway len00650
Class: Metabolism > Carbohydrate metabolism
